Organism: Arabidopsis thaliana
Source: MapMan bin assignment (Mercator4 X4, Ensembl Plants 39)

Genes assigned to this bin (1):
- RPN12b (regulatory particle non-ATPase 12B)

MapMan bin: Protein degradation > 26S proteasome > regulatory particle > non-ATPase subunits > RPN12 regulatory component
Identifier: 19.2.2.2.11
Parent bin: Protein degradation > 26S proteasome > regulatory particle > non-ATPase subunits
